A KEGG organism pathway
Organism: Natrinema versiforme (Prokaryotes > Archaea > Methanobacteriota > Natrinema)
Projected from a reference pathway through KEGG orthologs, so not all of it need apply to this organism.

## Reactions
  Phosphatidylserine => Phosphatidylethanolamine. Phosphatidylserine <=> Phosphatidylethanolamine + CO2 (R02055, EC 4.1.1.65). Catalysed by phosphatidylserine decarboxylase: FEJ81_04250.
  sn-Glycero-3-phosphocholine => sn-Glycerol 3-phosphate + Choline. sn-Glycero-3-phosphocholine + H2O <=> Choline + sn-Glycerol 3-phosphate (R01030, EC 3.1.4.46). Catalysed by glycerophosphoryl diester phosphodiesterase: FEJ81_01585, FEJ81_07195, FEJ81_11595.
  Glycerone phosphate => sn-Glycerol 1-phosphate. sn-Glycerol 1-phosphate + NAD+ <=> Glycerone phosphate + NADH + H+ (R05679, EC 1.1.1.261). Catalysed by glycerol-1-phosphate dehydrogenase [NAD(P)+]: FEJ81_02740.
  sn-Glycerol 1-phosphate => 3-(O-Geranylgeranyl)-sn-glycerol 1-phosphate. Geranylgeranyl diphosphate + sn-Glycerol 1-phosphate <=> Diphosphate + 3-(O-Geranylgeranyl)-sn-glycerol 1-phosphate (R04158, EC 2.5.1.41). Catalysed by phosphoglycerol geranylgeranyltransferase: FEJ81_04880.
  3-(O-Geranylgeranyl)-sn-glycerol 1-phosphate => 2,3-Bis-(O-geranylgeranyl)-sn-glycerol 1-phosphate. Geranylgeranyl diphosphate + 3-(O-Geranylgeranyl)-sn-glycerol 1-phosphate <=> Diphosphate + 2,3-Bis-(O-geranylgeranyl)-sn-glycerol 1-phosphate (R04520, EC 2.5.1.42). Catalysed by geranylgeranylglycerol-phosphate geranylgeranyltransferase: FEJ81_12580.
  2,3-Bis-(O-geranylgeranyl)-sn-glycerol 1-phosphate => CDP-2,3-bis-(O-geranylgeranyl)-sn-glycerol. CTP + 2,3-Bis-(O-geranylgeranyl)-sn-glycerol 1-phosphate <=> Diphosphate + CDP-2,3-bis-(O-geranylgeranyl)-sn-glycerol (R08966, EC 2.7.7.67). Catalysed by CDP-2,3-bis-(O-geranylgeranyl)-sn-glycerol synthase: FEJ81_04030.
  CDP-2,3-bis-(O-geranylgeranyl)-sn-glycerol => 2,3-Bis-(O-geranylgeranyl)-sn-glycero-1-phospho-L-serine. CDP-2,3-bis-(O-geranylgeranyl)-sn-glycerol + L-Serine <=> CMP + 2,3-Bis-(O-geranylgeranyl)-sn-glycero-1-phospho-L-serine (R10255, EC 2.7.8.38). Catalysed by archaetidylserine synthase: FEJ81_12770.
  2,3-Bis-(O-geranylgeranyl)-sn-glycerol 1-phosphate => 2,3-Bis-(O-phytanyl)-sn-glycerol 1-phosphate. 2,3-Bis-(O-phytanyl)-sn-glycerol 1-phosphate + 8 NAD+ <=> 2,3-Bis-(O-geranylgeranyl)-sn-glycerol 1-phosphate + 8 NADH + 8 H+ (R10325, EC 1.3.1.101). Catalysed by digeranylgeranylglycerophospholipid reductase: FEJ81_03545.
  2,3-Bis-(O-geranylgeranyl)-sn-glycerol 1-phosphate => 2,3-Bis-(O-phytanyl)-sn-glycerol 1-phosphate. 2,3-Bis-(O-phytanyl)-sn-glycerol 1-phosphate + 8 NADP+ <=> 2,3-Bis-(O-geranylgeranyl)-sn-glycerol 1-phosphate + 8 NADPH + 8 H+ (R10326, EC 1.3.1.101). Catalysed by digeranylgeranylglycerophospholipid reductase: FEJ81_03545.
  2,3-Bis-(O-geranylgeranyl)-sn-glycerol 1-phosphate => 2,3-Bis-(O-phytanyl)-sn-glycerol 1-phosphate. 2,3-Bis-(O-phytanyl)-sn-glycerol 1-phosphate + Acceptor <=> 2,3-Bis-(O-geranylgeranyl)-sn-glycerol 1-phosphate + Reduced acceptor (R10331, EC 1.3.7.11). Catalysed by digeranylgeranylglycerophospholipid reductase: FEJ81_03545.
  Glycerone phosphate => sn-Glycerol 1-phosphate. sn-Glycerol 1-phosphate + NADP+ <=> Glycerone phosphate + NADPH + H+ (R05680, EC 1.1.1.261). Catalysed by glycerol-1-phosphate dehydrogenase [NAD(P)+]: FEJ81_02740.
  sn-Glycerol 3-phosphate <=> Glycerone phosphate. sn-Glycerol 3-phosphate + FAD <=> Glycerone phosphate + FADH2 (R00848, EC 1.1.5.3). Catalysed by glycerol-3-phosphate dehydrogenase: glpA (FEJ81_05235), FEJ81_06745; glycerol-3-phosphate dehydrogenase subunit B: glpB (FEJ81_05230); glycerol-3-phosphate dehydrogenase subunit C: FEJ81_05225.
  Ethanolamine <=> Acetaldehyde. Ethanolamine <=> Acetaldehyde + Ammonia (R00749, EC 4.3.1.7). Catalysed by ethanolamine ammonia-lyase large subunit: FEJ81_10285; ethanolamine ammonia-lyase small subunit: FEJ81_10290; ethanolamine utilization protein EutA: FEJ81_10295.
  sn-Glycero-3-phosphoethanolamine => Ethanolamine + sn-Glycerol 3-phosphate. sn-Glycero-3-phosphoethanolamine + H2O <=> Ethanolamine + sn-Glycerol 3-phosphate (R01470, EC 3.1.4.46). Catalysed by glycerophosphoryl diester phosphodiesterase: FEJ81_01585, FEJ81_07195, FEJ81_11595.
  Phosphatidylglycerol => Cardiolipin. 2 Phosphatidylglycerol <=> Cardiolipin + Glycerol (R07390, EC 2.7.8.-). Catalysed by cardiolipin synthase A/B: FEJ81_12780.

Name of this pathway: Glycerophospholipid metabolism - Natrinema versiforme
KEGG pathway nvr00564
Class: Metabolism > Lipid metabolism
